A KEGG organism pathway
Organism: Pyrobaculum islandicum (Prokaryotes > Archaea > Thermoproteota > Pyrobaculum)
The steps and any description are KEGG's general ones. This genome's genes are matched to them by orthology.
Only part of this genome's gene assignments is listed here.

## Reactions
* Glutathione => Cys-Gly + L-Glutamate. Glutathione + H2O <=> Cys-Gly + L-Glutamate (R00494, EC 3.4.19.13). Catalysed by gamma-glutamyltranspeptidase / glutathione hydrolase: Pisl_0601.
* Cys-Gly => Glycine + L-Cysteine. Cys-Gly + H2O <=> L-Cysteine + Glycine (R00899, EC 3.4.11.2). Catalysed by aminopeptidase N: Pisl_1642.
* Glutathione + L-Amino acid => (5-L-Glutamyl)-L-amino acid + Cys-Gly. Glutathione + L-Amino acid <=> Cys-Gly + (5-L-Glutamyl)-L-amino acid (R01262, EC 2.3.2.2). Catalysed by gamma-glutamyltranspeptidase / glutathione hydrolase: Pisl_0601.
* R-S-Glutathione => R-S-Cysteinylglycine + L-Glutamate. R-S-Glutathione + H2O <=> R-S-Cysteinylglycine + L-Glutamate (R03916, EC 2.3.2.2). Catalysed by gamma-glutamyltranspeptidase / glutathione hydrolase: Pisl_0601.
* R-S-Cysteinylglycine => S-Substituted L-cysteine + Glycine. R-S-Cysteinylglycine + H2O <=> S-Substituted L-cysteine + Glycine (R04951, EC 3.4.11.2). Catalysed by aminopeptidase N: Pisl_1642.
* NADP+ => NADPH. Isocitrate + NADP+ <=> 2-Oxoglutarate + CO2 + NADPH + H+ (R00267, EC 1.1.1.42). Catalysed by isocitrate dehydrogenase: Pisl_1672.
* Putrescine => Spermidine. S-Adenosylmethioninamine + Putrescine <=> 5'-Methylthioadenosine + Spermidine (R01920, EC 2.5.1.16). Catalysed by spermidine synthase: Pisl_1312.
* Cadaverine => Aminopropylcadaverine. S-Adenosylmethioninamine + Cadaverine <=> 5'-Methylthioadenosine + Aminopropylcadaverine (R08359, EC 2.5.1.16). Catalysed by spermidine synthase: Pisl_1312.

Name of this pathway: Glutathione metabolism - Pyrobaculum islandicum
KEGG pathway pis00480
Class: Metabolism > Metabolism of other amino acids
